Organism: Rattus norvegicus

Receptors in cell-cell communication lists:
- Fzd3: listed by ConnectomeDB2025; inferred from the human pair; PMID 33790026
- Fzd4 (Frizzled-4): listed by ConnectomeDB2025; inferred from the human pair; PMID 21856951

Ligand: Tsku
Protein name: Tsukushi